L-threonine biosynthesis in Aquabacterium olei

Class: Amino-acid biosynthesis. Proteins placed by automatic annotation (unreviewed entries).

Sub-pathway: L-threonine from L-aspartate
Step 1 of 5: aspartate kinase (EC 2.7.2.4). Genes: DEH84_06620 (A0A2U8FVR6)
  L-aspartate + ATP = 4-phospho-L-aspartate + ADP [RHEA:23776]
Step 2 of 5: aspartate-semialdehyde dehydrogenase (EC 1.2.1.11). Genes: asd (DEH84_12220, A0A2U8FT84)
  L-aspartate 4-semialdehyde + phosphate + NADP(+) = 4-phospho-L-aspartate + NADPH + H(+) [RHEA:24284]
Step 4 of 5: homoserine kinase (EC 2.7.1.39). Genes: thrB (DEH84_04785, A0A2U8FPC0)
  L-homoserine + ATP = O-phospho-L-homoserine + ADP + H(+) [RHEA:13985]

Not placed at a step:
Other members. Genes: DEH84_11395 (A0A2U8FW15)
